AGORA2 Scardovia wiggsiae F0424: Valine, leucine, and isoleucine metabolism
Organism: Scardovia wiggsiae F0424
5 reactions and 1 gene.

- Water + L-leucine + Nicotinamide adenine dinucleotide <=> 4-methyl-2-oxopentanoate + proton + Nicotinamide adenine dinucleotide - reduced + Ammonium in the cytosol. L-leucine:NAD+ oxidoreductase(deaminating) (EC 1.4.1.9), no gene assigned.
- 4-methyl-2-oxopentanoate + Coenzyme A + Nicotinamide adenine dinucleotide <=> Carbon dioxide + Isovaleryl-CoA + Nicotinamide adenine dinucleotide - reduced in the cytosol. 2-oxoisovalerate dehydrogenase (acylating; 4-methyl-2-oxopentaoate) (EC 1.2.1.25), no gene assigned.
- Water + L-isoleucine + Nicotinamide adenine dinucleotide <=> 3-methyl-2-oxopentanoate + proton + Nicotinamide adenine dinucleotide - reduced + Ammonium in the cytosol. ile-L[c]:nad[c]+ oxidoreductase(deaminating) (EC 1.4.1.9), no gene assigned.
- 3-methyl-2-oxopentanoate + Coenzyme A + Nicotinamide adenine dinucleotide => 2-methylbutanoyl-CoA(4-) + Carbon dioxide + Nicotinamide adenine dinucleotide - reduced in the cytosol. 2-oxoisovalerate dehydrogenase (acylating; 3-methyl-2-oxopentanoate) (EC 1.2.1.25), no gene assigned.
- 2-methylacetoacetyl-CoA(4-) + Coenzyme A => Acetyl-CoA + Propanoyl-CoA in the cytosol. 2-Methylacetyl-CoA thiolase (EC 2.3.1.16), encoded by HMPREF9156_RS0104130.